Tetrahydrofolate biosynthesis in Candidatus Photodesmus blepharonis

Class: Cofactor biosynthesis. Proteins placed by automatic annotation (unreviewed entries).

Sub-pathway: 2-amino-4-hydroxy-6-hydroxymethyl-7,8-dihydropteridine diphosphate from 7,8-dihydroneopterin triphosphate
Step 3 of 4: dihydroneopterin aldolase (EC 4.1.2.25); 7,8-dihydroneopterin epimerase (EC 5.1.99.8). Genes: folB (CF67_04089, A0A084CMR6)
  7,8-dihydroneopterin = 6-hydroxymethyl-7,8-dihydropterin + glycolaldehyde [RHEA:10540]
  7,8-dihydroneopterin = 7,8-dihydromonapterin [RHEA:45328]

Sub-pathway: 7,8-dihydrofolate from 2-amino-4-hydroxy-6-hydroxymethyl-7,8-dihydropteridine diphosphate and 4-aminobenzoate
Step 1 of 2: dihydropteroate synthase (EC 2.5.1.15). Genes: folP (CF67_14004, A0A084CP74)
  (7,8-dihydropterin-6-yl)methyl diphosphate + 4-aminobenzoate = 7,8-dihydropteroate + diphosphate [RHEA:19949]

Sub-pathway: 5,6,7,8-tetrahydrofolate from 7,8-dihydrofolate
Step 1 of 1: dihydrofolate reductase (EC 1.5.1.3). Genes: CF67_09015 (A0A084CM18)
  (6S)-5,6,7,8-tetrahydrofolate + NADP(+) = 7,8-dihydrofolate + NADPH + H(+) [RHEA:15009]

Not placed at a step:
Other members. Genes: folK (CF67_03057, A0A084CN48)
